Ketogenic diet in epileptogenesis
Organism: Canis familiaris. WikiPathways WP5639.
This pathway was inferred from Homo sapiens pathway WP5639.gpml (WP5639_r20260809204000) with a 96.0% conversion rate.

Interactions:
- Glucose-Sparing leads to glucose
- glucose leads to glucose (catalysed by SLC2A1; PMID 24363178, 3839598)
- glucose is converted to pyruvate (inhibited by 2-Deoxy-D-glucose; PMID 24363178, 37632130)
- pyruvate is converted to Acetyl-CoA [mitochondria] (PMID 24363178)
- pyruvate is converted to lactate (catalysed by LDHA; PMID 24363178)
- Keto Diet (KD) leads to fatty acids
- fatty acids is converted to fatty acids
- acetoacetyl CoA is converted to HMG-CoA (catalysed by HMGCS1)
- acetoacetyl CoA is converted to alpha-ketoglutarate (PMID 15888376)
- HMG-CoA is converted to (acetoacetate, D-beta-hydroxybutyrate, acetone)
- (acetoacetate, D-beta-hydroxybutyrate, acetone) stimulates NFE2L2 (PMID 41577149)
- (acetoacetate, D-beta-hydroxybutyrate, acetone) -- norepinephrine (PMID 19049603)
- (acetoacetate, D-beta-hydroxybutyrate, acetone) -- (UCP2, SLC25A14, SLC25A27) (PMID 17403035, 15048898)
- (acetoacetate, D-beta-hydroxybutyrate, acetone) -- (KCNJ11, ABCC8) (PMID 21653873)
- (acetoacetate, D-beta-hydroxybutyrate, acetone) -- (NLRP3, TXNIP) (PMID 29662437, 25686106)
- (acetoacetate, D-beta-hydroxybutyrate, acetone) -- glutathione (PMID 22078747)
- (acetoacetate, D-beta-hydroxybutyrate, acetone) -- PPARG (PMID 27527983)
- (acetoacetate, D-beta-hydroxybutyrate, acetone) leads to PUFA
- NFE2L2 inhibits Ferroptosis (PMID 41577149)
- (UCP2, SLC25A14, SLC25A27) binds ROS (inhibited by glutathione; PMID 15048898, 22078747)
- (NLRP3, TXNIP) binds Neuroprotextive (PMID 25686106)
- PPARG leads to CAT (PMID 30261354)
- PUFA -- KCNA1 (PMID 26751683)
- alpha-ketoglutarate is converted to glutamate (PMID 15888376)
- glutamate is converted to glutamine (PMID 15888376)
- glutamate is converted to alpha-ketoglutarate (catalysed by GLUD1; PMID 15888376)
- glutamine is converted to GABA (catalysed by GAD1; PMID 33287375)
- GABA leads to GABA/glutamate ratio
- D-beta-hydroxybutyrate -- PPID (PMID 25899847)
- D-beta-hydroxybutyrate inhibits [mTOR] (bound by (RPS6, AKT3); PMID 21371020)
- NRG1 stimulates ERBB4 (PMID 33536056)
- SIRT4 inhibits GLUD1 (PMID 16959573)
- Fructose 1,6-bisphosphate stimulates GABA/glutamate ratio (PMID 34388666)
- acetoacetate -- Voltage-dependent Ca2+ channels
- D-beta-hydroxybutyrate -- HCAR2 (PMID 24845831)
- D-beta-hydroxybutyrate -- (HDAC2, HDAC8, HDAC3, HDAC1) (PMID 23223453)
- HCAR2 binds Neuroprotextive (PMID 24845831)
- (HDAC2, HDAC8, HDAC3, HDAC1) stimulates ROS (PMID 23223453)

Also drawn, without a connecting line: Decreased regulation; SLC25A14; decanoic acid

Genes and proteins (27): PPARG, KCNJ11, SLC2A1, RPS6, SIRT4, NFE2L2, LDHA, GAD1, HDAC2, ABCC8, NLRP3, CAT, HCAR2, HMGCS1, HDAC8, HDAC3, HDAC1, KCNA1, PPID, ERBB4, UCP2, SLC25A14, NRG1, GLUD1, SLC25A27, TXNIP, AKT3

Metabolites: glucose (CHEBI:17234), glutathione (CHEBI:141468), norepinephrine (CHEBI:18357), ROS (Wikidata Q424361), lactate (CHEBI:24996), HMG-CoA (CHEBI:15467), fatty acids (CHEBI:35366), alpha-ketoglutarate (CHEBI:16810), 2-Deoxy-D-glucose (CHEBI:15866), decanoic acid (HMDB38940), GABA (CHEBI:16865), pyruvate (CHEBI:15361), Fructose 1,6-bisphosphate (HMDB01058), adenosine (CHEBI:16335), acetoacetyl CoA (CHEBI:15345), acetoacetate (CHEBI:13705), D-beta-hydroxybutyrate (CHEBI:10983), acetone (CHEBI:15347), glutamate (CHEBI:14321), glutamine (CHEBI:28300), PUFA (CHEBI:26208), Acetyl-CoA (HMDB01206), Decreased regulation (CHEBI:24996)

Linked pathways: mTOR
Diagram labels: Energy metabolism; Ketone bodies; When oversaturated; Neuromodulation; Ion channels; Mitochondira; Histone deacetylases; Neuroinflammation; Fatty acid oxidation
Notes on components:
- PPARG: snti-inflammatory
- GAD1: glutamate decarboxylase
- ABCC8: sulfonylurea receptor
- KCNA1: Shaker Kv channel
- PPID: cyclophilin D subunit
- fatty acids: Two carbons less
- D-beta-hydroxybutyrate: primary ketone body
- GLUD1: glutamate dehydrogenase
- PUFA: Polyunsaturated fatty acids
References:
- Mueckler M et al. (1985) Sequence and structure of a human glucose transporter. Science. PMID 3839598
- Simeone TA et al. (2017) Regulation of brain PPARgamma2 contributes to ketogenic diet anti-seizure efficacy. Exp Neurol. PMID 27527983
- McDaniel SS et al. (2011) The ketogenic diet inhibits the mammalian target of rapamycin (mTOR) pathway. Epilepsia. PMID 21371020
- Zilberter Y et al. (2020) Glucose-Sparing Action of Ketones Boosts Functions Exclusive to Glucose in the Brain. eNeuro. PMID 33168619
- Haigis MC et al. (2006) SIRT4 inhibits glutamate dehydrogenase and opposes the effects of calorie restriction in pancreatic beta cells. Cell. PMID 16959573
- Milder J et al. (2012) Modulation of oxidative stress and mitochondrial function by the ketogenic diet. Epilepsy Res. PMID 22078747
- Knowles S et al. (2018) Ketogenic diet regulates the antioxidant catalase via the transcription factor PPARγ2. Epilepsy Res. PMID 30261354
- Sullivan PG et al. (2004) The ketogenic diet increases mitochondrial uncoupling protein levels and activity. Ann Neurol. PMID 15048898
- Kim DY et al. (2007) Ketone bodies are protective against oxidative stress in neocortical neurons. J Neurochem. PMID 17403035
- Youm YH et al. (2015) The ketone metabolite β-hydroxybutyrate blocks NLRP3 inflammasome-mediated inflammatory disease. Nat Med. PMID 25686106
- Yogeswara IBA et al. (2020) Glutamate Decarboxylase from Lactic Acid Bacteria-A Key Enzyme in GABA Synthesis. Microorganisms. PMID 33287375
- Guo M et al. (2018) Ketogenic Diet Improves Brain Ischemic Tolerance and Inhibits NLRP3 Inflammasome Activation by Preventing Drp1-Mediated Mitochondrial Fission and Endoplasmic Reticulum Stress. Front Mol Neurosci. PMID 29662437
- Yang L et al. (2026) Ketogenic diet improves cognitive impairment in rats with temporal lobe epilepsy by activating the Nrf2/HO-1/GPX4 signaling axis to inhibit ferroptosis. Free Radic Biol Med. PMID 41577149
- Rahman M et al. (2014) The β-hydroxybutyrate receptor HCA2 activates a neuroprotective subset of macrophages. Nat Commun. PMID 24845831
- Qiao YN et al. (2024) Ketogenic diet-produced β-hydroxybutyric acid accumulates brain GABA and increases GABA/glutamate ratio to inhibit epilepsy. Cell Discov. PMID 38346975
- McDonald TS et al. (2021) Fructose 1,6-bisphosphate is anticonvulsant and improves oxidative glucose metabolism within the hippocampus and liver in the chronic pilocarpine mouse epilepsy model. Epilepsy Behav. PMID 34388666
- Kovács Z et al. (2024) Putative Role of Adenosine A1 Receptors in Exogenous Ketone Supplements-Evoked Anti-Epileptic Effect. Int J Mol Sci. PMID 39337356
- Skwarzynska D et al. (2023) Glycolytic lactate production supports status epilepticus in experimental animals. Ann Clin Transl Neurol. PMID 37632130
- Kim DY et al. (2015) Ketone bodies mediate antiseizure effects throughmitochondrial permeability transition. Ann Neurol. PMID 25899847
- Tanner GR et al. (2011) Single K ATP channel opening in response to action potential firing in mouse dentate granule neurons. J Neurosci. PMID 21653873
- Yudkoff M et al. (2005) Response of brain amino acid metabolism to ketosis. Neurochem Int. PMID 15888376
- Yazdi S et al. (2016) The Molecular Basis of Polyunsaturated Fatty Acid Interactions with the Shaker Voltage-Gated Potassium Channel. PLoS Comput Biol. PMID 26751683
- Wang J et al. (2021) Neuregulin 1/ErbB4 signaling contributes to the anti-epileptic effects of the ketogenic diet. Cell Biosci. PMID 33536056
- Gray LR et al. (2014) Regulation of pyruvate metabolism and human disease. Cell Mol Life Sci. PMID 24363178
- Shimazu T et al. (2013) Suppression of oxidative stress by β-hydroxybutyrate, an endogenous histone deacetylase inhibitor. Science. PMID 23223453
- Weinshenker D (2008) The contribution of norepinephrine and orexigenic neuropeptides to the anticonvulsant effect of the ketogenic diet. Epilepsia. PMID 19049603